Glycerol degradation via glycerol kinase pathway in [Clostridium] saccharolyticum WM1

Class: Polyol metabolism. Proteins placed by automatic annotation (unreviewed entries).

Sub-pathway: sn-glycerol 3-phosphate from glycerol
Step 1 of 1: glycerol kinase (EC 2.7.1.30). Genes: glpK (Closa_4104, D9R2I8), glpK (Closa_3085, D9R7W4)
  glycerol + ATP = sn-glycerol 3-phosphate + ADP + H(+) [RHEA:21644]
